A KEGG organism pathway
Organism: Lysobacter arenosi (Prokaryotes > Bacteria > other Gammaproteobacteria > Lysobacter)
Genes are placed on KEGG's reference pathway by orthology. The organism may not use every step.
Only part of this genome's gene assignments is listed here.

[Reactions]
  Propenoyl-CoA <=> 3-Hydroxypropionyl-CoA. 3-Hydroxypropionyl-CoA <=> Propenoyl-CoA + H2O (R03045, EC 4.2.1.17). Catalysed by 3-hydroxyacyl-CoA dehydrogenase / enoyl-CoA hydratase / 3-hydroxybutyryl-CoA epimerase: HIV01_002025.
  beta-Alanine <=> 3-Oxopropanoate. beta-Alanine + 2-Oxoglutarate <=> 3-Oxopropanoate + L-Glutamate (R00908, EC 2.6.1.19, 2.6.1.55). Catalysed by 4-aminobutyrate aminotransferase: HIV01_016405; taurine---2-oxoglutarate transaminase: HIV01_011170, HIV01_016385.
  beta-Alanine => Pantothenate. ATP + (R)-Pantoate + beta-Alanine <=> AMP + Diphosphate + Pantothenate (R02473, EC 6.3.2.1). Catalysed by pantoate--beta-alanine ligase: HIV01_002915.
  L-Aspartate => beta-Alanine. L-Aspartate <=> beta-Alanine + CO2 (R00489, EC 4.1.1.11). Catalysed by aspartate 1-decarboxylase: HIV01_002920.

Name of this pathway: beta-Alanine metabolism - Lysobacter arenosi
KEGG pathway lare00410
Class: Metabolism > Metabolism of other amino acids
